Organism: Chenopodium quinoa
Source: MapMan bin assignment (PLAZA 5.0)

ERF1-eRF3 aberrant detection complex (6):
- AUR62041252
- AUR62042842
- LOC110700506 (eukaryotic peptide chain release factor subunit 1-3)
- LOC110725676 (eukaryotic peptide chain release factor GTP-binding subunit ERF3A-like)
- LOC110726534 (eukaryotic peptide chain release factor subunit 1-3)
- LOC110739141 (eukaryotic peptide chain release factor GTP-binding subunit ERF3A-like)

SMG1C kinase complex (6):
AUR62028174, AUR62014974, LOC110705010, LOC110717770, LOC110730878, LOC110698537

Effector (2):
- LOC110730252 (regulator of nonsense transcripts 1 homolog)
- LOC110732460 (regulator of nonsense transcripts 1 homolog)

Co-effector (2):
LOC110720340, AUR62023203

Co-effector (2):
LOC110682777 LOC110696517

Effector (4):
LOC110700976, LOC110736297, LOC110710582, LOC110711704

MapMan bin: Protein biosynthesis > mRNA quality control > NMD Nonsense-Mediated Decay
Identifier: 17.3.2
Parent bin: Protein biosynthesis > mRNA quality control
Child terms with annotated genes: Protein biosynthesis > mRNA quality control > NMD Nonsense-Mediated Decay > eRF1-eRF3 aberrant mRNA detection complex (6); Protein biosynthesis > mRNA quality control > NMD Nonsense-Mediated Decay > SMG1C protein kinase complex (6); Protein biosynthesis > mRNA quality control > NMD Nonsense-Mediated Decay > effector protein (UPF1) (2); Protein biosynthesis > mRNA quality control > NMD Nonsense-Mediated Decay > co-effector protein (UPF2) (2); Protein biosynthesis > mRNA quality control > NMD Nonsense-Mediated Decay > co-effector protein (UPF3) (2); Protein biosynthesis > mRNA quality control > NMD Nonsense-Mediated Decay > effector protein (SMG7) (4)
